# Virion - Ebolavirus, Lyssavirus and Morbillivirus - Camelus dromedarius (Arabian camel)
KEGG pathway cdk03265
Organism: Camelus dromedarius (Arabian camel) (Eukaryotes > Animals > Mammals > Artiodactyla)
Projected from a reference pathway through KEGG orthologs, so not all of it need apply to this organism.
Class: Genetic Information Processing > Information processing in viruses

Genes:
- NGFR (105104837): tumor necrosis factor receptor superfamily member 16 [K02583]
- 105100008: membrane cofactor protein-like isoform X2 [K04007]
- 105100009: membrane cofactor protein isoform X1 [K04007]
- CHRNA1 (105097569): acetylcholine receptor subunit alpha isoform X2 [K04803]
- NCAM2 (105086814): neural cell adhesion molecule 2 isoform X1 [K06491]
- NCAM1 (105091717): neural cell adhesion molecule 1 isoform X12 [K06491]
- SLAMF1 (105100129): signaling lymphocytic activation molecule [K06536]
- CD209 (105087570): CD209 antigen-like protein E [K06563]
- NECTIN4 (105100119): nectin-4 isoform X1 [K06593]
- 105103051: asialoglycoprotein receptor 1 [K10063]
- NPC1 (105086450): Niemann-Pick C1 protein [K12385]
- 105092686: low affinity immunoglobulin gamma Fc region receptor II-like [K12560]
- 116151293: low affinity immunoglobulin gamma Fc region receptor II-like [K12560]
